A KEGG organism pathway
Organism: Acetobacter sp. JWB (Prokaryotes > Bacteria > Alphaproteobacteria > Acetobacter)
Projected from a reference pathway through KEGG orthologs, so not all of it need apply to this organism.

[Reaction sequence 1]
1. Phosphatidylethanolamine => Phosphatidyl-N-methylethanolamine. S-Adenosyl-L-methionine + Phosphatidylethanolamine <=> S-Adenosyl-L-homocysteine + Phosphatidyl-N-methylethanolamine (R02056, EC 2.1.1.17). Catalysed by phosphatidylethanolamine/phosphatidyl-N-methylethanolamine N-methyltransferase: DS739_08555.
2. Phosphatidyl-N-methylethanolamine => Phosphatidyl-N-dimethylethanolamine. S-Adenosyl-L-methionine + Phosphatidyl-N-methylethanolamine <=> S-Adenosyl-L-homocysteine + Phosphatidyl-N-dimethylethanolamine (R03424, EC 2.1.1.71). Catalysed by phosphatidylethanolamine/phosphatidyl-N-methylethanolamine N-methyltransferase: DS739_08555.
3. Phosphatidyl-N-dimethylethanolamine => Phosphatidylcholine. S-Adenosyl-L-methionine + Phosphatidyl-N-dimethylethanolamine <=> S-Adenosyl-L-homocysteine + Phosphatidylcholine (R01320, EC 2.1.1.71). Catalysed by phosphatidylethanolamine/phosphatidyl-N-methylethanolamine N-methyltransferase: DS739_08555.

[Reaction sequence 2]
1. Phosphatidate => CDP-diacylglycerol. CTP + Phosphatidate <=> Diphosphate + CDP-diacylglycerol (R01799, EC 2.7.7.41). Catalysed by phosphatidate cytidylyltransferase: DS739_03480.
2. CDP-diacylglycerol => Phosphatidylserine. CDP-diacylglycerol + L-Serine <=> CMP + Phosphatidylserine (R01800, EC 2.7.8.8). Catalysed by CDP-diacylglycerol---serine O-phosphatidyltransferase: DS739_04100.
3. Phosphatidylserine => Phosphatidylethanolamine. Phosphatidylserine <=> Phosphatidylethanolamine + CO2 (R02055, EC 4.1.1.65). Catalysed by phosphatidylserine decarboxylase: DS739_04105.

[Further reactions]
* Phosphatidylcholine => Choline phosphate + 1,2-Diacyl-sn-glycerol. Phosphatidylcholine + H2O <=> 1,2-Diacyl-sn-glycerol + Choline phosphate (R01312, EC 3.1.4.3). Catalysed by phospholipase C: DS739_07850.
* sn-Glycerol 3-phosphate <=> Glycerone phosphate. sn-Glycerol 3-phosphate + NAD+ <=> Glycerone phosphate + NADH + H+ (R00842, EC 1.1.1.94). Catalysed by glycerol-3-phosphate dehydrogenase (NAD(P)+): DS739_02360.
* 1-Acyl-sn-glycerol 3-phosphate => Phosphatidate. Phosphatidate + CoA <=> 1-Acyl-sn-glycerol 3-phosphate + Acyl-CoA (R02241, EC 2.3.1.51). Catalysed by 1-acyl-sn-glycerol-3-phosphate acyltransferase: DS739_04050.
* sn-Glycerol 3-phosphate <=> Glycerone phosphate. sn-Glycerol 3-phosphate + NADP+ <=> Glycerone phosphate + NADPH + H+ (R00844, EC 1.1.1.94). Catalysed by glycerol-3-phosphate dehydrogenase (NAD(P)+): DS739_02360.
* sn-Glycerol 3-phosphate <=> Glycerone phosphate. sn-Glycerol 3-phosphate + FAD <=> Glycerone phosphate + FADH2 (R00848, EC 1.1.5.3). Catalysed by glycerol-3-phosphate dehydrogenase: DS739_06520.
* sn-Glycerol 3-phosphate => 1-Acyl-sn-glycerol 3-phosphate. Acyl phosphate + sn-Glycerol 3-phosphate <=> 1-Acyl-sn-glycerol 3-phosphate + Orthophosphate (R12241, EC 2.3.1.275). Catalysed by acyl phosphate:glycerol-3-phosphate acyltransferase: plsY (DS739_03985).
* Phosphatidylethanolamine => Ethanolamine phosphate + 1,2-Diacyl-sn-glycerol. Phosphatidylethanolamine + H2O <=> 1,2-Diacyl-sn-glycerol + Ethanolamine phosphate (R02052, EC 3.1.4.3). Catalysed by phospholipase C: DS739_07850.
* Ethanolamine <=> Acetaldehyde. Ethanolamine <=> Acetaldehyde + Ammonia (R00749, EC 4.3.1.7). Catalysed by ethanolamine ammonia-lyase large subunit: DS739_00765; ethanolamine ammonia-lyase small subunit: DS739_00770.
* CDP-diacylglycerol => Phosphatidylglycerophosphate. CDP-diacylglycerol + sn-Glycerol 3-phosphate <=> CMP + Phosphatidylglycerophosphate (R01801, EC 2.7.8.5). Catalysed by CDP-diacylglycerol---glycerol-3-phosphate 3-phosphatidyltransferase: pgsA (DS739_05670).
* Phosphatidylglycerophosphate => Phosphatidylglycerol. Phosphatidylglycerophosphate + H2O <=> Phosphatidylglycerol + Orthophosphate (R02029, EC 3.1.3.27). Catalysed by phosphatidylglycerophosphatase A: DS739_06285.
* Phosphatidylglycerol => 1,2-Diacyl-sn-glycerol + 1,2-Diacyl-sn-glycerol. Phosphatidylglycerol + H2O <=> 1,2-Diacyl-sn-glycerol + sn-Glycerol 3-phosphate (R02027, EC 3.1.4.3). Catalysed by phospholipase C: DS739_07850.
* Phosphatidylglycerol => Cardiolipin. 2 Phosphatidylglycerol <=> Cardiolipin + Glycerol (R07390, EC 2.7.8.-). Catalysed by cardiolipin synthase A/B: cls (DS739_06220).

The pathway described above: Glycerophospholipid metabolism - Acetobacter sp. JWB
KEGG pathway acet00564
Class: Metabolism > Lipid metabolism

[Modules complete in this genome]
* Phosphatidylcholine (PC) biosynthesis, PE => PC (M00091)
* Phosphatidylethanolamine (PE) biosynthesis, PA => PS => PE (M00093)
